Organism: Afipia massiliensis. Proteins placed by automatic annotation (unreviewed entries).

Sub-pathway: L-cysteine from L-serine
Step 1 of 2: serine O-acetyltransferase (EC 2.3.1.30). Genes: cysE (YH63_014930, A0A4U6BQ78)
  L-serine + acetyl-CoA = O-acetyl-L-serine + CoA [RHEA:24560]
Step 2 of 2: cysteine synthase (EC 2.5.1.47). Genes: cysK (YH63_019015, A0A4V6BGK7)
  O-acetyl-L-serine + hydrogen sulfide = L-cysteine + acetate [RHEA:14829]

Pathway: L-cysteine biosynthesis (amino-acid biosynthesis) in Afipia massiliensis.
